Pathway: Aminoacyl-tRNA biosynthesis - Nocardiopsis dassonvillei
KEGG pathway nda00970
Organism: Nocardiopsis dassonvillei (Prokaryotes > Bacteria > Actinomycetota > Nocardiopsis)
Derived from the reference map by orthology, which does not show that the pathway is active here.
Class: Genetic Information Processing > Translation

Reactions
  L-Tyrosine => L-Tyrosyl-tRNA(Tyr). ATP + L-Tyrosine + tRNA(Tyr) <=> AMP + Diphosphate + L-Tyrosyl-tRNA(Tyr) (R02918, EC 6.1.1.1). Catalysed by tyrosyl-tRNA synthetase: Ndas_3040.
  L-Alanine => L-Alanyl-tRNA. ATP + L-Alanine + tRNA(Ala) <=> AMP + Diphosphate + L-Alanyl-tRNA (R03038, EC 6.1.1.7). Catalysed by alanyl-tRNA synthetase: Ndas_3075.
  L-Arginine => L-Arginyl-tRNA(Arg). ATP + L-Arginine + tRNA(Arg) <=> AMP + Diphosphate + L-Arginyl-tRNA(Arg) (R03646, EC 6.1.1.19). Catalysed by arginyl-tRNA synthetase: Ndas_0316, Ndas_4156.
  L-Asparaginyl-tRNA(Asn) => L-Aspartyl-tRNA(Asn). L-Asparaginyl-tRNA(Asn) + L-Glutamate + Orthophosphate + ADP <=> L-Aspartyl-tRNA(Asn) + L-Glutamine + ATP + H2O (R04212, EC 6.3.5.6). Catalysed by aspartyl-tRNA(Asn)/glutamyl-tRNA(Gln) amidotransferase subunit A: Ndas_0163, Ndas_4750; aspartyl-tRNA(Asn)/glutamyl-tRNA(Gln) amidotransferase subunit B: Ndas_0169; aspartyl-tRNA(Asn)/glutamyl-tRNA(Gln) amidotransferase subunit C: Ndas_0162.
  L-Cysteine => L-Cysteinyl-tRNA(Cys). ATP + L-Cysteine + tRNA(Cys) <=> AMP + Diphosphate + L-Cysteinyl-tRNA(Cys) (R03650, EC 6.1.1.16). Catalysed by cysteinyl-tRNA synthetase: Ndas_4314.
  Glutaminyl-tRNA => L-Glutamyl-tRNA(Gln). Glutaminyl-tRNA + L-Glutamate + Orthophosphate + ADP <=> L-Glutamyl-tRNA(Gln) + L-Glutamine + ATP + H2O (R03905, EC 6.3.5.7). Catalysed by aspartyl-tRNA(Asn)/glutamyl-tRNA(Gln) amidotransferase subunit A: Ndas_0163, Ndas_4750; aspartyl-tRNA(Asn)/glutamyl-tRNA(Gln) amidotransferase subunit B: Ndas_0169; aspartyl-tRNA(Asn)/glutamyl-tRNA(Gln) amidotransferase subunit C: Ndas_0162.
  Glycine => Glycyl-tRNA(Gly). ATP + Glycine + tRNA(Gly) <=> AMP + Diphosphate + Glycyl-tRNA(Gly) (R03654, EC 6.1.1.14). Catalysed by glycyl-tRNA synthetase: Ndas_0740.
  L-Histidine => L-Histidyl-tRNA(His). ATP + L-Histidine + tRNA(His) <=> AMP + Diphosphate + L-Histidyl-tRNA(His) (R03655, EC 6.1.1.21). Catalysed by histidyl-tRNA synthetase: Ndas_3608.
  L-Isoleucine => L-Isoleucyl-tRNA(Ile). ATP + L-Isoleucine + tRNA(Ile) <=> AMP + Diphosphate + L-Isoleucyl-tRNA(Ile) (R03656, EC 6.1.1.5). Catalysed by isoleucyl-tRNA synthetase: Ndas_0907.
  L-Leucine => L-Leucyl-tRNA. ATP + L-Leucine + tRNA(Leu) <=> AMP + Diphosphate + L-Leucyl-tRNA (R03657, EC 6.1.1.4). Catalysed by leucyl-tRNA synthetase: Ndas_3332.
  L-Lysine => L-Lysyl-tRNA. ATP + L-Lysine + tRNA(Lys) <=> AMP + Diphosphate + L-Lysyl-tRNA (R03658, EC 6.1.1.6). Catalysed by lysyl-tRNA synthetase, class II: Ndas_4987.
  L-Methionine => L-Methionyl-tRNA. ATP + L-Methionine + tRNA(Met) <=> AMP + Diphosphate + L-Methionyl-tRNA (R03659, EC 6.1.1.10). Catalysed by methionyl-tRNA synthetase: Ndas_4070.
  L-Methionyl-tRNA + 10-Formyltetrahydrofolate <=> Tetrahydrofolate + N-Formylmethionyl-tRNA (R03940, EC 2.1.2.9). Catalysed by methionyl-tRNA formyltransferase: Ndas_0854, Ndas_1182, Ndas_1499.
  L-Phenylalanine => L-Phenylalanyl-tRNA(Phe). ATP + L-Phenylalanine + tRNA(Phe) <=> AMP + Diphosphate + L-Phenylalanyl-tRNA(Phe) (R03660, EC 6.1.1.20). Catalysed by phenylalanyl-tRNA synthetase alpha chain: Ndas_3066; phenylalanyl-tRNA synthetase beta chain: Ndas_3065.
  L-Proline => L-Prolyl-tRNA(Pro). ATP + L-Proline + tRNA(Pro) <=> AMP + Diphosphate + L-Prolyl-tRNA(Pro) (R03661, EC 6.1.1.15). Catalysed by prolyl-tRNA synthetase: Ndas_3598.
  L-Serine => L-Seryl-tRNA(Ser). ATP + L-Serine + tRNA(Ser) <=> AMP + Diphosphate + L-Seryl-tRNA(Ser) (R03662, EC 6.1.1.11). Catalysed by seryl-tRNA synthetase: Ndas_5272.
  L-Threonine => L-Threonyl-tRNA(Thr). ATP + L-Threonine + tRNA(Thr) <=> AMP + Diphosphate + L-Threonyl-tRNA(Thr) (R03663, EC 6.1.1.3). Catalysed by threonyl-tRNA synthetase: Ndas_3269.
  L-Tryptophan => L-Tryptophanyl-tRNA(Trp). ATP + L-Tryptophan + tRNA(Trp) <=> AMP + Diphosphate + L-Tryptophanyl-tRNA(Trp) (R03664, EC 6.1.1.2). Catalysed by tryptophanyl-tRNA synthetase: Ndas_0378.
  L-Valine => L-Valyl-tRNA(Val). ATP + L-Valine + tRNA(Val) <=> AMP + Diphosphate + L-Valyl-tRNA(Val) (R03665, EC 6.1.1.9). Catalysed by valyl-tRNA synthetase: Ndas_2881.
  L-Aspartate => L-Aspartyl-tRNA(Asp). tRNA(Asp) + L-Aspartate + ATP <=> L-Aspartyl-tRNA(Asp) + Diphosphate + AMP (R05577, EC 6.1.1.12). Catalysed by aspartyl-tRNA synthetase: Ndas_3090.
  L-Glutamate => L-Glutamyl-tRNA(Glu). tRNA(Glu) + L-Glutamate + ATP <=> L-Glutamyl-tRNA(Glu) + Diphosphate + AMP (R05578, EC 6.1.1.17). Catalysed by glutamyl-tRNA synthetase: Ndas_0181.
  L-Serine => L-Seryl-tRNA(Sec). ATP + L-Serine + tRNA(Sec) <=> AMP + Diphosphate + L-Seryl-tRNA(Sec) (R08218, EC 6.1.1.11). Catalysed by seryl-tRNA synthetase: Ndas_5272.

Other genes on the map
  Ndas_R0038: tRNA-Ala [K14218]
  Ndas_R0039: tRNA-Ala [K14218]
  Ndas_R0040: tRNA-Ala [K14218]
  Ndas_R0049: tRNA-Ala [K14218]
  Ndas_R0072: tRNA-Ala [K14218]
  Ndas_R0009: tRNA-Arg [K14219]
  Ndas_R0043: tRNA-Arg [K14219]
  Ndas_R0044: tRNA-Arg [K14219]
  Ndas_R0050: tRNA-Arg [K14219]
  Ndas_R0059: tRNA-Arg [K14219]
  Ndas_R0017: tRNA-Asn [K14220]
  Ndas_R0018: tRNA-Asn [K14220]
  Ndas_R0052: tRNA-Asp [K14221]
  Ndas_R0054: tRNA-Asp [K14221]
  Ndas_R0023: tRNA-Cys [K14222]
  Ndas_R0036: tRNA-Cys [K14222]
  Ndas_R0006: tRNA-Gln [K14223]
  Ndas_R0048: tRNA-Gln [K14223]
  Ndas_R0007: tRNA-Glu [K14224]
  Ndas_R0008: tRNA-Glu [K14224]
  Ndas_R0055: tRNA-Glu [K14224]
  Ndas_R0024: tRNA-Gly [K14225]
  Ndas_R0034: tRNA-Gly [K14225]
  Ndas_R0035: tRNA-Gly [K14225]
  Ndas_R0042: tRNA-Gly [K14225]
  Ndas_R0057: tRNA-Gly [K14225]
  Ndas_R0016: tRNA-His [K14226]
  Ndas_R0001: tRNA-Ile [K14227]
  Ndas_R0005: tRNA-Leu [K14228]
  Ndas_R0013: tRNA-Leu [K14228]
  Ndas_R0032: tRNA-Leu [K14228]
  Ndas_R0063: tRNA-Leu [K14228]
  Ndas_R0073: tRNA-Leu [K14228]
  Ndas_R0014: tRNA-Lys [K14229]
  Ndas_R0015: tRNA-Lys [K14229]
  Ndas_R0056: tRNA-Lys [K14229]
  Ndas_R0019: tRNA-Met [K14230]
  Ndas_R0046: tRNA-Met [K14230]
  Ndas_R0047: tRNA-Met [K14230]
  Ndas_R0067: tRNA-Met [K14230]
  Ndas_R0053: tRNA-Phe [K14231]
  Ndas_R0020: tRNA-Pro [K14232]
  Ndas_R0025: tRNA-Pro [K14232]
  Ndas_R0041: tRNA-Pro [K14232]
  Ndas_R0075: tRNA-Pro [K14232]
  Ndas_R0058: tRNA-Ser [K14233]
  Ndas_R0061: tRNA-Ser [K14233]
  Ndas_R0062: tRNA-Ser [K14233]
  Ndas_R0074: tRNA-Ser [K14233]
  Ndas_R0051: tRNA-Thr [K14234]
  Ndas_R0064: tRNA-Thr [K14234]
  Ndas_R0066: tRNA-Thr [K14234]
  Ndas_R0068: tRNA-Trp [K14235]
  Ndas_R0065: tRNA-Tyr [K14236]
  Ndas_R0022: tRNA-Val [K14237]
  Ndas_R0028: tRNA-Val [K14237]
  Ndas_R0033: tRNA-Val [K14237]
  Ndas_R0037: tRNA-Val [K14237]
